Photosynthesis > photorespiration > aminotransferase activities > serine-glyoxylate transaminase
Beta vulgaris, MapMan bin assignment (PLAZA 5.0)

Identifier: 1.3.3.2
Parent bin: Photosynthesis > photorespiration > aminotransferase activities

Genes assigned to this bin (1):
- EL10Ac4g10172
